# Glycine, serine and threonine metabolism - Geobacter anodireducens
KEGG pathway gao00260
Organism: Geobacter anodireducens (Prokaryotes > Bacteria > Thermodesulfobacteriota > Geobacter)
Derived from the reference map by orthology, which does not show that the pathway is active here.
Only part of this genome's gene assignments is listed here.
Class: Metabolism > Amino acid metabolism

[Glycine cleavage system (module M00621, complete in this genome)]
Step 1: Glycine + Lipoylprotein <=> [Protein]-S8-aminomethyldihydrolipoyllysine + CO2 (R03425, EC 1.4.4.2). Catalysed by glycine cleavage system P protein (glycine dehydrogenase) subunit 1: A2G06_01675; glycine cleavage system P protein (glycine dehydrogenase) subunit 2: A2G06_01680.
Step 2: [Protein]-S8-aminomethyldihydrolipoyllysine + Tetrahydrofolate <=> Dihydrolipoylprotein + 5,10-Methylenetetrahydrofolate + Ammonia (R04125, EC 2.1.2.10). Catalysed by glycine cleavage system T protein (aminomethyltransferase): A2G06_01665.
Step 3: Dihydrolipoylprotein => Lipoylprotein. Dihydrolipoylprotein + NAD+ <=> Lipoylprotein + NADH + H+ (R03815, EC 1.8.1.4). Catalysed by dihydrolipoyl dehydrogenase: A2G06_04580.
Step 4: From the substrate of step 2: Glycine + Tetrahydrofolate => Ammonia + 5,10-Methylenetetrahydrofolate. Glycine + Tetrahydrofolate + NAD+ <=> 5,10-Methylenetetrahydrofolate + Ammonia + CO2 + NADH + H+ (R01221, EC 1.4.1.27). Catalysed by glycine cleavage system P protein (glycine dehydrogenase) subunit 1: A2G06_01675; glycine cleavage system P protein (glycine dehydrogenase) subunit 2: A2G06_01680; dihydrolipoyl dehydrogenase: A2G06_04580; glycine cleavage system T protein (aminomethyltransferase): A2G06_01665.

[Threonine biosynthesis, aspartate => homoserine => threonine (module M00018, partly present)]
Step 1: L-Aspartate => 4-Phospho-L-aspartate. ATP + L-Aspartate <=> ADP + 4-Phospho-L-aspartate (R00480, EC 2.7.2.4). Catalysed by aspartate kinase: A2G06_07915.
Step 2: 4-Phospho-L-aspartate => L-Aspartate 4-semialdehyde. L-Aspartate 4-semialdehyde + Orthophosphate + NADP+ <=> 4-Phospho-L-aspartate + NADPH + H+ (R02291, EC 1.2.1.11). Catalysed by aspartate-semialdehyde dehydrogenase: A2G06_13585.
Step 3: L-Aspartate 4-semialdehyde <=> L-Homoserine. L-Homoserine + NAD+ <=> L-Aspartate 4-semialdehyde + NADH + H+ (R01773, EC 1.1.1.3). Catalysed by homoserine dehydrogenase: A2G06_08575. Alternatively: L-Homoserine + NADP+ <=> L-Aspartate 4-semialdehyde + NADPH + H+ (R01775, EC 1.1.1.3). Catalysed by homoserine dehydrogenase: A2G06_08575.
Step 4: L-Homoserine => O-Phospho-L-homoserine. Reaction R01771.
Step 5: O-Phospho-L-homoserine => L-Threonine. O-Phospho-L-homoserine + H2O <=> L-Threonine + Orthophosphate (R01466, EC 4.2.3.1). Catalysed by threonine synthase: A2G06_08565.

[Further reactions]
  Glycine <=> L-Serine. 5,10-Methylenetetrahydrofolate + Glycine + H2O <=> Tetrahydrofolate + L-Serine (R00945, EC 2.1.2.1). Catalysed by glycine hydroxymethyltransferase: glyA (A2G06_08965).
  3-Phospho-D-glycerate <=> 3-Phosphonooxypyruvate. 3-Phospho-D-glycerate + NAD+ <=> 3-Phosphonooxypyruvate + NADH + H+ (R01513, EC 1.1.1.95). Catalysed by D-3-phosphoglycerate dehydrogenase / 2-oxoglutarate reductase: A2G06_07615, A2G06_10835.
  L-Threonine <=> Glycine. L-Threonine <=> Glycine + Acetaldehyde (R00751, EC 4.1.2.48). Catalysed by threonine aldolase: A2G06_00230, A2G06_14890.
  Glycine <=> L-Allothreonine. L-Allothreonine <=> Glycine + Acetaldehyde (R06171, EC 4.1.2.48). Catalysed by threonine aldolase: A2G06_00230, A2G06_14890.
  L-Allothreonine => L-2-Amino-3-oxobutanoic acid. L-Allothreonine + NADP+ <=> L-2-Amino-3-oxobutanoic acid + NADPH + H+ (R10851, EC 1.1.1.381). Catalysed by 3-hydroxy acid dehydrogenase / malonic semialdehyde reductase: A2G06_00750.
  L-Serine => Phosphatidylserine. CDP-diacylglycerol + L-Serine <=> CMP + Phosphatidylserine (R01800, EC 2.7.8.8). Catalysed by CDP-diacylglycerol---serine O-phosphatidyltransferase: A2G06_07320.
  L-Serine => L-Tryptophan. L-Serine + Indoleglycerol phosphate <=> L-Tryptophan + D-Glyceraldehyde 3-phosphate + H2O (R02722, EC 4.2.1.20). Catalysed by tryptophan synthase alpha chain: A2G06_05650; tryptophan synthase beta chain: A2G06_05630; tryptophan synthase beta chain: A2G06_05615.
  2-Phospho-D-glycerate <=> 3-Phospho-D-glycerate (R01518, EC 5.4.2.11, 5.4.2.12). Catalysed by 2,3-bisphosphoglycerate-dependent phosphoglycerate mutase: gpmA (A2G06_08940); 2,3-bisphosphoglycerate-independent phosphoglycerate mutase: A2G06_07810.

[Modules complete in this genome]
  Glycine cleavage system (M00621)
